A KEGG organism pathway
Organism: Pseudomonas germanica (Prokaryotes > Bacteria > other Gammaproteobacteria > Pseudomonas)
Derived from the reference map by orthology, which does not show that the pathway is active here.
Only part of this genome's gene assignments is listed here.

[Reaction sequence 1 (genes listed for only part of it)]
Step 1: L-Glutamate => N-Acetyl-L-glutamate. Acetyl-CoA + L-Glutamate <=> CoA + N-Acetyl-L-glutamate (R00259, EC 2.3.1.1). Catalysed by glutamate N-acetyltransferase / amino-acid N-acetyltransferase: argJ (J0G10_24365); amino-acid N-acetyltransferase: argA (J0G10_29455).
Step 2: N-Acetyl-L-glutamate => N-Acetyl-L-glutamate 5-phosphate. ATP + N-Acetyl-L-glutamate <=> ADP + N-Acetyl-L-glutamate 5-phosphate (R02649, EC 2.7.2.8). Catalysed by acetylglutamate kinase: argB (J0G10_00125).
Step 3: N-Acetyl-L-glutamate 5-phosphate => N-Acetyl-L-glutamate 5-semialdehyde. Reaction R03443.
Step 4: N-Acetyl-L-glutamate 5-semialdehyde => N-Acetylornithine. N-Acetylornithine + 2-Oxoglutarate <=> N-Acetyl-L-glutamate 5-semialdehyde + L-Glutamate (R02283, EC 2.6.1.11). Catalysed by acetylornithine/N-succinyldiaminopimelate aminotransferase: J0G10_28200.
Step 5: N-Acetylornithine => L-Ornithine. N-Acetylornithine + H2O <=> Acetate + L-Ornithine (R00669, EC 3.5.1.16). Catalysed by acetylornithine deacetylase: argE (J0G10_13210), argE (J0G10_29460). Alternatively: N-Acetylornithine + L-Glutamate <=> L-Ornithine + N-Acetyl-L-glutamate (R02282, EC 2.3.1.35). Catalysed by glutamate N-acetyltransferase / amino-acid N-acetyltransferase: argJ.

[Reaction sequence 2 (genes listed for only part of it)]
Step 1: Ammonia => L-Glutamine. ATP + L-Glutamate + Ammonia <=> ADP + Orthophosphate + L-Glutamine (R00253, EC 6.3.1.2). Catalysed by glutamine synthetase: J0G10_12310, J0G10_16275, J0G10_18405.
Step 2: L-Glutamine => Carbamoyl phosphate. 2 ATP + L-Glutamine + HCO3- + H2O <=> 2 ADP + Orthophosphate + L-Glutamate + Carbamoyl phosphate (R00575, EC 6.3.5.5). Catalysed by carbamoyl-phosphate synthase large subunit: carB (J0G10_05065); carbamoyl-phosphate synthase small subunit: carA (J0G10_05060).
Step 3: Carbamoyl phosphate => L-Citrulline. Carbamoyl phosphate + L-Ornithine <=> Orthophosphate + L-Citrulline (R01398, EC 2.1.3.3). Catalysed by ornithine carbamoyltransferase: argF (J0G10_24875).
Step 4: L-Citrulline => N-(L-Arginino)succinate. Reaction R01954.
Step 5: N-(L-Arginino)succinate => L-Arginine. N-(L-Arginino)succinate <=> Fumarate + L-Arginine (R01086, EC 4.3.2.1). Catalysed by argininosuccinate lyase: argH (J0G10_15665), argH (J0G10_29790).
Step 6: L-Arginine => CO2 + Ammonia. Reaction R13308.

[Further reactions]
N-Acetyl-L-citrulline => L-Citrulline. N-Acetyl-L-citrulline + H2O <=> Acetate + L-Citrulline (R09107, EC 3.5.1.16). Catalysed by acetylornithine deacetylase: argE.
Ammonia <=> Carbamoyl phosphate. ATP + Ammonia + HCO3- <=> ADP + Carbamoyl phosphate + H2O (R00150, EC 2.7.2.2). Catalysed by carbamate kinase: arcC (J0G10_24170).
L-Glutamate <=> Ammonia. L-Glutamate + NADP+ + H2O <=> 2-Oxoglutarate + Ammonia + NADPH + H+ (R00248, EC 1.4.1.4). Catalysed by glutamate dehydrogenase (NADP+): gdhA (J0G10_26700).
L-Arginine <=> L-Citrulline. L-Arginine + H2O <=> L-Citrulline + Ammonia (R00552, EC 3.5.3.6). Catalysed by arginine deiminase: arcA (J0G10_24160).
L-Glutamine => Ammonia. L-Glutamine + H2O <=> L-Glutamate + Ammonia (R00256, EC 3.5.1.2, 6.3.5.5). Catalysed by glutaminase: glsB (J0G10_12665); carbamoyl-phosphate synthase large subunit: carB; carbamoyl-phosphate synthase small subunit: carA.
Urea <=> Urea-1-carboxylate. ATP + Urea + HCO3- <=> ADP + Orthophosphate + Urea-1-carboxylate (R00774, EC 6.3.4.6). Catalysed by urea/guanidine carboxylase: uca (J0G10_07965).
Urea-1-carboxylate => CO2. Urea-1-carboxylate + H2O <=> 2 CO2 + 2 Ammonia (R00005, EC 3.5.1.54). Catalysed by allophanate hydrolase: atzF (J0G10_07960).
Urea => Ammonia + HCO3-. Urea + 2 H2O <=> HCO3- + 2 Ammonia (R13420, EC 3.5.1.5). Catalysed by urease subunit alpha: ureC (J0G10_04025); urease subunit beta: J0G10_04030; urease subunit gamma: ureA (J0G10_04045).
2-Oxoglutarate => L-Glutamate. L-Alanine + 2-Oxoglutarate <=> Pyruvate + L-Glutamate (R00258, EC 2.6.1.2). Catalysed by alanine-synthesizing transaminase: J0G10_21385.

Name of this pathway: Arginine biosynthesis - Pseudomonas germanica
KEGG pathway pgf00220
Class: Metabolism > Amino acid metabolism

[Modules complete in this genome]
Ornithine biosynthesis, glutamate => ornithine (M00028)
